Pathway: Terpenoid backbone biosynthesis - Rhodopseudomonas boonkerdii
KEGG pathway rbk00900
Organism: Rhodopseudomonas boonkerdii (Prokaryotes > Bacteria > Alphaproteobacteria > Rhodopseudomonas)
Genes are placed on KEGG's reference pathway by orthology. The organism may not use every step.
Class: Metabolism > Metabolism of terpenoids and polyketides

## C5 isoprenoid biosynthesis, non-mevalonate pathway (module M00096, partly present)
1) D-Glyceraldehyde 3-phosphate + Pyruvate <=> 1-Deoxy-D-xylulose 5-phosphate. Pyruvate + D-Glyceraldehyde 3-phosphate <=> 1-Deoxy-D-xylulose 5-phosphate + CO2 (R05636, EC 2.2.1.7). Catalysed by 1-deoxy-D-xylulose-5-phosphate synthase: E0H22_24265, E0H22_07750.
2) 1-Deoxy-D-xylulose 5-phosphate => 2-C-Methyl-D-erythritol 4-phosphate. 2-C-Methyl-D-erythritol 4-phosphate + NADP+ <=> 1-Deoxy-D-xylulose 5-phosphate + NADPH + H+ (R05688, EC 1.1.1.267). Catalysed by 1-deoxy-D-xylulose-5-phosphate reductoisomerase: E0H22_12860.
3) 2-C-Methyl-D-erythritol 4-phosphate => 4-(Cytidine 5'-diphospho)-2-C-methyl-D-erythritol. 2-C-Methyl-D-erythritol 4-phosphate + CTP <=> 4-(Cytidine 5'-diphospho)-2-C-methyl-D-erythritol + Diphosphate (R05633, EC 2.7.7.60). Catalysed by 2-C-methyl-D-erythritol 4-phosphate cytidylyltransferase / 2-C-methyl-D-erythritol 2,4-cyclodiphosphate synthase: E0H22_13780.
4) 4-(Cytidine 5'-diphospho)-2-C-methyl-D-erythritol => 2-Phospho-4-(cytidine 5'-diphospho)-2-C-methyl-D-erythritol. 4-(Cytidine 5'-diphospho)-2-C-methyl-D-erythritol + ATP <=> 2-Phospho-4-(cytidine 5'-diphospho)-2-C-methyl-D-erythritol + ADP (R05634, EC 2.7.1.148). Catalysed by 4-diphosphocytidyl-2-C-methyl-D-erythritol kinase: E0H22_20315.
5) 2-Phospho-4-(cytidine 5'-diphospho)-2-C-methyl-D-erythritol => 2-C-Methyl-D-erythritol 2,4-cyclodiphosphate. 2-Phospho-4-(cytidine 5'-diphospho)-2-C-methyl-D-erythritol <=> 2-C-Methyl-D-erythritol 2,4-cyclodiphosphate + CMP (R05637, EC 4.6.1.12). Catalysed by 2-C-methyl-D-erythritol 4-phosphate cytidylyltransferase / 2-C-methyl-D-erythritol 2,4-cyclodiphosphate synthase: E0H22_13780.
6) 2-C-Methyl-D-erythritol 2,4-cyclodiphosphate => 1-Hydroxy-2-methyl-2-butenyl 4-diphosphate. 2-C-Methyl-D-erythritol 2,4-cyclodiphosphate + 2 Reduced ferredoxin <=> 1-Hydroxy-2-methyl-2-butenyl 4-diphosphate + H2O + 2 Oxidized ferredoxin (R08689, EC 1.17.7.1). Catalysed by (E)-4-hydroxy-3-methylbut-2-enyl-diphosphate synthase: E0H22_22455. Alternatively: 1-Hydroxy-2-methyl-2-butenyl 4-diphosphate + H2O + Oxidized flavodoxin <=> 2-C-Methyl-D-erythritol 2,4-cyclodiphosphate + Reduced flavodoxin (R10859, EC 1.17.7.3). Catalysed by (E)-4-hydroxy-3-methylbut-2-enyl-diphosphate synthase: E0H22_22455.
7) 1-Hydroxy-2-methyl-2-butenyl 4-diphosphate => Isopentenyl diphosphate. 1-Hydroxy-2-methyl-2-butenyl 4-diphosphate + 2 Reduced ferredoxin + 2 H+ <=> Isopentenyl diphosphate + 2 Oxidized ferredoxin + H2O (R05884, EC 1.17.7.4). Catalysed by 4-hydroxy-3-methylbut-2-en-1-yl diphosphate reductase: E0H22_05195, E0H22_09855.
8) Isopentenyl diphosphate <=> Dimethylallyl diphosphate. Reaction R01123. No gene is listed for this step.

## C10-C20 isoprenoid biosynthesis, bacteria (module M00364, partly present)
1) Dimethylallyl diphosphate + Isopentenyl diphosphate => Geranyl diphosphate. Dimethylallyl diphosphate + Isopentenyl diphosphate <=> Diphosphate + Geranyl diphosphate (R01658, EC 2.5.1.1). Catalysed by farnesyl diphosphate synthase: E0H22_22470.
2) Geranyl diphosphate + Isopentenyl diphosphate => trans,trans-Farnesyl diphosphate. Geranyl diphosphate + Isopentenyl diphosphate <=> Diphosphate + trans,trans-Farnesyl diphosphate (R02003, EC 2.5.1.10). Catalysed by farnesyl diphosphate synthase: E0H22_22470.
3) trans,trans-Farnesyl diphosphate + Isopentenyl diphosphate => Geranylgeranyl diphosphate. Reaction R02061. No gene is listed for this step.

## Further reactions
* Acetyl-CoA <=> Acetoacetyl-CoA. 2 Acetyl-CoA <=> CoA + Acetoacetyl-CoA (R00238, EC 2.3.1.9). Catalysed by acetyl-CoA C-acetyltransferase: E0H22_23775, E0H22_03030, E0H22_11375, E0H22_16010, E0H22_16140, E0H22_20225, E0H22_20560, E0H22_20805, E0H22_22250, E0H22_22365.
* 1-Hydroxy-2-methyl-2-butenyl 4-diphosphate => Dimethylallyl diphosphate. Dimethylallyl diphosphate + 2 Oxidized ferredoxin + H2O <=> 1-Hydroxy-2-methyl-2-butenyl 4-diphosphate + 2 Reduced ferredoxin + 2 H+ (R08210, EC 1.17.7.4). Catalysed by 4-hydroxy-3-methylbut-2-en-1-yl diphosphate reductase: E0H22_05195, E0H22_09855.
* trans,trans-Farnesyl diphosphate => di-trans,poly-cis-Undecaprenyl diphosphate. trans,trans-Farnesyl diphosphate + 8 Isopentenyl diphosphate <=> di-trans,poly-cis-Undecaprenyl diphosphate + 8 Diphosphate (R06447, EC 2.5.1.31). Catalysed by undecaprenyl diphosphate synthase: E0H22_12850.
* trans,trans-Farnesyl diphosphate => all-trans-Octaprenyl diphosphate. trans,trans-Farnesyl diphosphate + 5 Isopentenyl diphosphate <=> all-trans-Octaprenyl diphosphate + 5 Diphosphate (R09248, EC 2.5.1.90). Catalysed by octaprenyl-diphosphate synthase: E0H22_05995.
